Organism: Xenopus laevis. Proteins placed by automatic annotation (unreviewed entries).

Member: glycerone-phosphate O-acyltransferase (EC 2.3.1.42). Genes: MGC84007 (Q6GM34), gnpat.S (A0A8J0VC43)
  dihydroxyacetone phosphate + hexadecanoyl-CoA = 1-hexadecanoylglycerone 3-phosphate + CoA [RHEA:40715]
  dihydroxyacetone phosphate + an acyl-CoA = a 1-acylglycerone 3-phosphate + CoA [RHEA:17657]
Other members. Genes: MGC84007 (A0A8J0PX27)

Pathway: glycerophospholipid metabolism (membrane lipid metabolism) in Xenopus laevis.
